One subsystem of EMBL GEMs Paenibacillus massiliensis 2301065 DSM 16942, a genome-scale metabolic model of Paenibacillus massiliensis 2301065 DSM 16942: 115 reactions and 51 genes.
The model file names no subsystems; reactions are grouped by the subsystem or pathway that their identifiers have in BiGG, VMH, KEGG or MetaCyc, so a group may be only a fragment of its pathway.

1. 3-oxoacyl-[acyl-carrier-protein] reductase (n-C4:0), EC 1.1.1.100
   Acetoacetyl-ACP + H+ + NADPH <-> (3R)-3-Hydroxyacyl-[acyl-carrier protein] + NADP+  (cytosol)
   Genes: WP_018883661.1 or WP_018884931.1 or WP_018887922.1

2. 3-hydroxyacyl-[acyl-carrier-protein] dehydratase (n-C4:0), EC 4.2.1.58
   (3R)-3-Hydroxyacyl-[acyl-carrier protein] -> But-2-enoyl-[acyl-carrier protein] + H2O  (cytosol)

3. Enoyl-[acyl-carrier-protein] reductase (NADH) (n-C4:0), EC 2.3.1.-
   But-2-enoyl-[acyl-carrier protein] + H+ + NADH -> Butyryl-ACP (n-C4:0ACP) + NAD+  (cytosol)
   Genes: WP_018887756.1

4. 3-oxoacyl-[acyl-carrier-protein] synthase (n-C6:0), EC 2.3.1.86
   Butyryl-ACP (n-C4:0ACP) + H+ + Malonyl-[acyl-carrier protein] -> 3-Oxohexanoyl-[acyl-carrier protein] + Acyl carrier protein + CO2  (cytosol)
   Genes: WP_018883539.1 or WP_018883543.1 or WP_018885795.1 or WP_033412280.1

5. 3-oxoacyl-[acyl-carrier-protein] reductase (n-C6:0), EC 2.3.1.86
   3-Oxohexanoyl-[acyl-carrier protein] + H+ + NADPH <-> (R)-3-Hydroxyhexanoyl-[acyl-carrier protein] + NADP+  (cytosol)
   Genes: WP_018883661.1 or WP_018884931.1 or WP_018887922.1

6. 3-hydroxyacyl-[acyl-carrier-protein] dehydratase (n-C6:0), EC 4.2.1.59
   (R)-3-Hydroxyhexanoyl-[acyl-carrier protein] -> H2O + Trans-Hex-2-enoyl-[acyl-carrier protein]  (cytosol)

7. Enoyl-[acyl-carrier-protein] reductase (NADH) (n-C6:0), EC 2.3.1.-
   H+ + NADH + Trans-Hex-2-enoyl-[acyl-carrier protein] -> Hexanoyl-ACP (n-C6:0ACP) + NAD+  (cytosol)
   Genes: WP_018887756.1

8. 3-oxoacyl-[acyl-carrier-protein] synthase (n-C8:0), EC 2.3.1.86
   H+ + Hexanoyl-ACP (n-C6:0ACP) + Malonyl-[acyl-carrier protein] -> 3-Oxooctanoyl-[acyl-carrier protein] + Acyl carrier protein + CO2  (cytosol)
   Genes: WP_018883539.1 or WP_018883543.1 or WP_018885795.1 or WP_033412280.1

9. 3-oxoacyl-[acyl-carrier-protein] reductase (n-C8:0), EC 2.3.1.86
   3-Oxooctanoyl-[acyl-carrier protein] + H+ + NADPH <-> (R)-3-Hydroxyoctanoyl-[acyl-carrier protein] + NADP+  (cytosol)
   Genes: WP_018883661.1 or WP_018884931.1 or WP_018887922.1

10. 3-hydroxyacyl-[acyl-carrier-protein] dehydratase (n-C8:0), EC 4.2.1.59
   (R)-3-Hydroxyoctanoyl-[acyl-carrier protein] -> H2O + Trans-Oct-2-enoyl-[acyl-carrier protein]  (cytosol)

11. Enoyl-[acyl-carrier-protein] reductase (NADH) (n-C8:0), EC 2.3.1.-
   H+ + NADH + Trans-Oct-2-enoyl-[acyl-carrier protein] -> NAD+ + Octanoyl-ACP (n-C8:0ACP)  (cytosol)
   Genes: WP_018887756.1

12. 3-oxoacyl-[acyl-carrier-protein] synthase (n-C10:0), EC 2.3.1.86
   H+ + Malonyl-[acyl-carrier protein] + Octanoyl-ACP (n-C8:0ACP) -> 3-Oxodecanoyl-[acyl-carrier protein] + Acyl carrier protein + CO2  (cytosol)
   Genes: WP_018883539.1 or WP_018883543.1 or WP_018885795.1 or WP_033412280.1

13. 3-oxoacyl-[acyl-carrier-protein] reductase (n-C10:0), EC 2.3.1.86
   3-Oxodecanoyl-[acyl-carrier protein] + H+ + NADPH <-> (R)-3-Hydroxydecanoyl-[acyl-carrier protein] + NADP+  (cytosol)
   Genes: WP_018883661.1 or WP_018884931.1 or WP_018887922.1

14. 3-hydroxyacyl-[acyl-carrier-protein] dehydratase (n-C10:0), EC 4.2.1.59
   (R)-3-Hydroxydecanoyl-[acyl-carrier protein] -> H2O + Trans-Dec-2-enoyl-[acyl-carrier protein]  (cytosol)

15. Enoyl-[acyl-carrier-protein] reductase (NADH) (n-C10:0), EC 2.3.1.-
   H+ + NADH + Trans-Dec-2-enoyl-[acyl-carrier protein] -> Decanoyl-ACP (n-C10:0ACP) + NAD+  (cytosol)
   Genes: WP_018887756.1

16. 3-oxoacyl-[acyl-carrier-protein] synthase (n-C12:0), EC 2.3.1.86
   Decanoyl-ACP (n-C10:0ACP) + H+ + Malonyl-[acyl-carrier protein] -> 3-Oxododecanoyl-[acyl-carrier protein] + Acyl carrier protein + CO2  (cytosol)
   Genes: WP_018883539.1 or WP_018883543.1 or WP_018885795.1 or WP_033412280.1

17. 3-oxoacyl-[acyl-carrier-protein] reductase (n-C12:0), EC 2.3.1.86
   3-Oxododecanoyl-[acyl-carrier protein] + H+ + NADPH <-> (R)-3-Hydroxydodecanoyl-[acyl-carrier protein] + NADP+  (cytosol)
   Genes: WP_018883661.1 or WP_018884931.1 or WP_018887922.1

18. 3-hydroxyacyl-[acyl-carrier-protein] dehydratase (n-C12:0), EC 4.2.1.59
   (R)-3-Hydroxydodecanoyl-[acyl-carrier protein] -> H2O + Trans-Dodec-2-enoyl-[acyl-carrier protein]  (cytosol)

19. Enoyl-[acyl-carrier-protein] reductase (NADH) (n-C12:0), EC 2.3.1.-
   H+ + NADH + Trans-Dodec-2-enoyl-[acyl-carrier protein] -> Dodecanoyl-ACP (n-C12:0ACP) + NAD+  (cytosol)
   Genes: WP_018887756.1

20. 3-oxoacyl-[acyl-carrier-protein] synthase (n-C14:0), EC 2.3.1.86
   Dodecanoyl-ACP (n-C12:0ACP) + H+ + Malonyl-[acyl-carrier protein] -> 3-Oxotetradecanoyl-[acyl-carrier protein] + Acyl carrier protein + CO2  (cytosol)
   Genes: WP_018883539.1 or WP_018883543.1 or WP_018885795.1 or WP_033412280.1

21. 3-oxoacyl-[acyl-carrier-protein] reductase (n-C14:0), EC 2.3.1.86
   3-Oxotetradecanoyl-[acyl-carrier protein] + H+ + NADPH <-> (R)-3-Hydroxytetradecanoyl-[acyl-carrier protein] + NADP+  (cytosol)
   Genes: WP_018883661.1 or WP_018884931.1 or WP_018887922.1

22. 3-hydroxyacyl-[acyl-carrier-protein] dehydratase (n-C14:0), EC 4.2.1.59
   (R)-3-Hydroxytetradecanoyl-[acyl-carrier protein] -> H2O + Trans-Tetradec-2-enoyl-[acyl-carrier protein]  (cytosol)

23. Enoyl-[acyl-carrier-protein] reductase (NADH) (n-C14:0), EC 2.3.1.-
   H+ + NADH + Trans-Tetradec-2-enoyl-[acyl-carrier protein] -> Myristoyl-ACP (n-C14:0ACP) + NAD+  (cytosol)
   Genes: WP_018887756.1

24. 3-oxoacyl-[acyl-carrier-protein] synthase (n-C16:0), EC 2.3.1.86
   H+ + Malonyl-[acyl-carrier protein] + Myristoyl-ACP (n-C14:0ACP) -> 3-Oxohexadecanoyl-[acyl-carrier protein] + Acyl carrier protein + CO2  (cytosol)
   Genes: WP_018883539.1 or WP_018883543.1 or WP_018885795.1 or WP_033412280.1

25. 3-oxoacyl-[acyl-carrier-protein] reductase (n-C16:0), EC 2.3.1.86
   3-Oxohexadecanoyl-[acyl-carrier protein] + H+ + NADPH <-> R-3-hydroxypalmitoyl-[acyl-carrier protein] + NADP+  (cytosol)
   Genes: WP_018883661.1 or WP_018884931.1 or WP_018887922.1

26. 3-hydroxyacyl-[acyl-carrier-protein] dehydratase (n-C16:0), EC 4.2.1.59
   R-3-hydroxypalmitoyl-[acyl-carrier protein] -> H2O + Trans-Hexadec-2-enoyl-[acyl-carrier protein]  (cytosol)

27. Enoyl-[acyl-carrier-protein] reductase (NADH) (n-C16:0), EC 1.3.1.9
   H+ + NADH + Trans-Hexadec-2-enoyl-[acyl-carrier protein] -> NAD+ + Palmitoyl-ACP (n-C16:0ACP)  (cytosol)
   Genes: WP_018887756.1

28. 3-oxoacyl-[acyl-carrier-protein] synthase (n-C18:0), EC 2.3.1.41
   H+ + Malonyl-[acyl-carrier protein] + Palmitoyl-ACP (n-C16:0ACP) -> 3-Oxooctadecanoyl-[acyl-carrier protein] + Acyl carrier protein + CO2  (cytosol)
   Genes: WP_018883539.1 or WP_018883543.1 or WP_018885795.1 or WP_033412280.1

29. 3-oxoacyl-[acyl-carrier-protein] reductase (n-C18:0), EC 1.1.1.100
   3-Oxooctadecanoyl-[acyl-carrier protein] + H+ + NADPH <-> (R)-3-Hydroxyoctadecanoyl-[acyl-carrier protein] + NADP+  (cytosol)
   Genes: WP_018883661.1 or WP_018884931.1 or WP_018887922.1

30. 3-hydroxyacyl-[acyl-carrier-protein] dehydratase (n-C18:0), EC 4.2.1.61
   (R)-3-Hydroxyoctadecanoyl-[acyl-carrier protein] -> H2O + Trans-octadec-2-enoyl-[acyl-carrier protein]  (cytosol)

31. Enoyl-[acyl-carrier-protein] reductase (NADH) (n-C18:0), EC 1.3.1.9
   H+ + NADH + Trans-octadec-2-enoyl-[acyl-carrier protein] -> NAD+ + Octadecanoyl-ACP (n-C18:0ACP)  (cytosol)
   Genes: WP_018887756.1

32. Acyl-[acyl-carrier-protein] synthetase (n-C14:0), EC 6.2.1.20
   Acyl carrier protein + ATP + Tetradecanoate (n-C14:0) -> AMP + Myristoyl-ACP (n-C14:0ACP) + Diphosphate  (cytosol)
   Genes: WP_018884940.1 or WP_081625258.1 or WP_081625351.1 or (WP_018883540.1 and WP_081625258.1)

33. Acyl-[acyl-carrier-protein] synthetase  (n-C14:1), EC 6.2.1.20
   Acyl carrier protein + ATP + Tetradecenoate (n-C14:1) -> AMP + Diphosphate + Cis-tetradec-7-enoyl-[acyl-carrier protein] (n-C14:1)  (cytosol)
   Genes: WP_018884940.1 or WP_081625258.1 or WP_081625351.1 or (WP_018883540.1 and WP_081625258.1)

34. 3-oxoacyl-[acyl-carrier-protein] synthase (n-C16:1), EC 2.3.1.41
   H+ + Malonyl-[acyl-carrier protein] + Cis-tetradec-7-enoyl-[acyl-carrier protein] (n-C14:1) -> 3-oxo-cis-palm-9-eoyl-[acyl-carrier protein] + Acyl carrier protein + CO2  (cytosol)
   Genes: WP_018883539.1 or WP_018883543.1 or WP_018885795.1

35. 3-oxoacyl-[acyl-carrier-protein] reductase (n-C16:1), EC 1.1.1.100
   3-oxo-cis-palm-9-eoyl-[acyl-carrier protein] + H+ + NADPH -> (R)-3-hydroxy-cis-palm-9-eoyl-[acyl-carrier protein] + NADP+  (cytosol)
   Genes: WP_018883661.1 or WP_018884931.1 or WP_018887922.1

36. 3-hydroxyacyl-[acyl-carrier-protein] dehydratase (n-C16:1), EC 4.2.1.61
   (R)-3-hydroxy-cis-palm-9-eoyl-[acyl-carrier protein] -> H2O + Trans-3-cis-9-palmitoleoyl-[acyl-carrier protein]  (cytosol)

37. Enoyl-[acyl-carrier-protein] reductase (NADH) (n-C16:1), EC 1.3.1.9
   H+ + NADH + Trans-3-cis-9-palmitoleoyl-[acyl-carrier protein] -> Cis-hexadec-9-enoyl-[acyl-carrier protein] (n-C16:1) + NAD+  (cytosol)
   Genes: WP_018887756.1

38. 3-oxoacyl-[acyl-carrier-protein] synthase (n-C18:1), EC 2.3.1.179
   H+ + Cis-hexadec-9-enoyl-[acyl-carrier protein] (n-C16:1) + Malonyl-[acyl-carrier protein] -> 3-oxo-cis-vacc-11-enoyl-[acyl-carrier protein] + Acyl carrier protein + CO2  (cytosol)
   Genes: WP_018883539.1 or WP_018883543.1 or WP_018885795.1 or WP_033412280.1

39. 3-oxoacyl-[acyl-carrier-protein] reductase (n-C18:1), EC 1.1.1.100
   3-oxo-cis-vacc-11-enoyl-[acyl-carrier protein] + H+ + NADPH -> (R)-3-hydroxy-cis-vacc-11-enoyl-[acyl-carrier protein] + NADP+  (cytosol)
   Genes: WP_018883661.1 or WP_018884931.1 or WP_018887922.1

40. 3-hydroxyacyl-[acyl-carrier-protein] dehydratase (n-C18:1), EC 4.2.1.61
   (R)-3-hydroxy-cis-vacc-11-enoyl-[acyl-carrier protein] -> H2O + Trans-3-cis-11-vacceoyl-[acyl-carrier protein]  (cytosol)

41. Enoyl-[acyl-carrier-protein] reductase (NADH) (n-C18:1), EC 1.3.1.9
   H+ + NADH + Trans-3-cis-11-vacceoyl-[acyl-carrier protein] -> NAD+ + Cis-octadec-11-enoyl-[acyl-carrier protein] (n-C18:1)  (cytosol)
   Genes: WP_018887756.1

42. Acyl-[acyl-carrier-protein] synthetase  (n-C16:0), EC 6.2.1.20
   Acyl carrier protein + ATP + Hexadecanoate (n-C16:0) -> AMP + Palmitoyl-ACP (n-C16:0ACP) + Diphosphate  (cytosol)
   Genes: WP_018884940.1 or WP_081625258.1 or WP_081625351.1 or (WP_018883540.1 and WP_081625258.1)

43. Acyl-[acyl-carrier-protein] synthetase  (n-C16:1)
   Acyl carrier protein + ATP + Hexadecenoate (n-C16:1) -> AMP + Cis-hexadec-9-enoyl-[acyl-carrier protein] (n-C16:1) + Diphosphate  (cytosol)
   Genes: WP_018884940.1 or WP_081625258.1 or WP_081625351.1 or (WP_018883540.1 and WP_081625258.1)

44. Acyl-[acyl-carrier-protein] synthetase  (n-C18:1)
   Acyl carrier protein + ATP + Octadecenoate (n-C18:1) -> AMP + Cis-octadec-11-enoyl-[acyl-carrier protein] (n-C18:1) + Diphosphate  (cytosol)
   Genes: WP_018884940.1 or WP_081625258.1 or WP_081625351.1 or (WP_018883540.1 and WP_081625258.1)

45. Acyl-[acyl-carrier-protein] synthetase  (n-C18:0), EC 6.2.1.20
   Acyl carrier protein + ATP + Octadecanoate (n-C18:0) -> AMP + Octadecanoyl-ACP (n-C18:0ACP) + Diphosphate  (cytosol)
   Genes: WP_018884940.1 or WP_081625351.1 or (WP_018883540.1 and WP_081625258.1)

46. Acyl-[acyl-carrier-protein] synthetase  (n-C12:0), EC 6.2.1.
   Acyl carrier protein + ATP + Dodecanoate (n-C12:0) -> AMP + Dodecanoyl-ACP (n-C12:0ACP) + Diphosphate  (cytosol)
   Genes: WP_018884940.1 or WP_081625351.1 or (WP_018883540.1 and WP_081625258.1)

47. Acyl-[acyl-carrier-protein] synthetase  (n-C10:0), EC 6.2.1.20
   Acyl carrier protein + ATP + Decanoate (n-C10:0) -> AMP + Decanoyl-ACP (n-C10:0ACP) + Diphosphate  (cytosol)
   Genes: WP_018884940.1 or WP_081625351.1 or (WP_018883540.1 and WP_081625258.1)

48. Fatty-acyl-ACP hydrolase, EC 3.1.2.21
   Decanoyl-ACP (n-C10:0ACP) + H2O -> Acyl carrier protein + Decanoate (n-C10:0) + H+  (cytosol)

49. Acyl-[acyl-carrier-protein] synthetase  (n-C8:0), EC 6.2.1.
   Acyl carrier protein + ATP + Octanoate (n-C8:0) -> AMP + Octanoyl-ACP (n-C8:0ACP) + Diphosphate  (cytosol)
   Genes: WP_018884940.1 or WP_081625351.1 or (WP_018883540.1 and WP_081625258.1)

50. Fatty-acyl-ACP hydrolase, EC 3.1.2.21
   H2O + Octanoyl-ACP (n-C8:0ACP) -> Acyl carrier protein + H+ + Octanoate (n-C8:0)  (cytosol)

51. Trans-2-decenoyl-ACP isomerase
   Trans-Dec-2-enoyl-[acyl-carrier protein] <-> Cis-dec-3-enoyl-[acyl-carrier protein] (n-C10:1)  (cytosol)

52. 3-oxoacyl-[acyl-carrier-protein] synthase (n-C12:1), EC 2.3.1.41
   Cis-dec-3-enoyl-[acyl-carrier protein] (n-C10:1) + H+ + Malonyl-[acyl-carrier protein] -> 3-oxo-cis-dodec-5-enoyl-[acyl-carrier protein] + Acyl carrier protein + CO2  (cytosol)
   Genes: WP_018883539.1 or WP_018883543.1 or WP_018885795.1

53. 3-oxoacyl-[acyl-carrier-protein] reductase (n-C12:1), EC 1.1.1.100
   3-oxo-cis-dodec-5-enoyl-[acyl-carrier protein] + H+ + NADPH -> (R)-3-hydroxy-cis-dodec-5-enoyl-[acyl-carrier protein] + NADP+  (cytosol)
   Genes: WP_018883661.1 or WP_018884931.1 or WP_018887922.1

54. 3-hydroxyacyl-[acyl-carrier-protein] dehydratase (n-C12:1), EC 4.2.1.61
   (R)-3-hydroxy-cis-dodec-5-enoyl-[acyl-carrier protein] -> H2O + Trans-3-cis-5-dodecenoyl-[acyl-carrier protein]  (cytosol)

55. Enoyl-[acyl-carrier-protein] reductase (NADH) (n-C12:1), EC 1.3.1.9
   H+ + NADH + Trans-3-cis-5-dodecenoyl-[acyl-carrier protein] -> Cis-dodec-5-enoyl-[acyl-carrier protein] (n-C12:1) + NAD+  (cytosol)
   Genes: WP_018887756.1

56. 3-oxoacyl-[acyl-carrier-protein] synthase (n-C14:1), EC 2.3.1.41
   Cis-dodec-5-enoyl-[acyl-carrier protein] (n-C12:1) + H+ + Malonyl-[acyl-carrier protein] -> 3-oxo-cis-myristol-7-eoyl-[acyl-carrier protein] + Acyl carrier protein + CO2  (cytosol)
   Genes: WP_018883539.1 or WP_018883543.1 or WP_018885795.1

57. 3-oxoacyl-[acyl-carrier-protein] reductase (n-C14:1), EC 1.1.1.100
   3-oxo-cis-myristol-7-eoyl-[acyl-carrier protein] + H+ + NADPH -> (R)-3-hydroxy-cis-myristol-7-eoyl-[acyl-carrier protein] + NADP+  (cytosol)
   Genes: WP_018883661.1 or WP_018884931.1 or WP_018887922.1

58. 3-hydroxyacyl-[acyl-carrier-protein] dehydratase (n-C14:1), EC 4.2.1.61
   (R)-3-hydroxy-cis-myristol-7-eoyl-[acyl-carrier protein] -> H2O + Trans-3-cis-7-myristoleoyl-[acyl-carrier protein]  (cytosol)

59. Enoyl-[acyl-carrier-protein] reductase (NADH) (n-C14:1), EC 1.3.1.9
   H+ + NADH + Trans-3-cis-7-myristoleoyl-[acyl-carrier protein] -> NAD+ + Cis-tetradec-7-enoyl-[acyl-carrier protein] (n-C14:1)  (cytosol)
   Genes: WP_018887756.1

60. D-alanine-D-alanine ligase (reversible), EC 6.3.2.4
   2 D-Alanine + ATP <-> ADP + D-Alanyl-D-alanine + H+ + Phosphate  (cytosol)
   Genes: WP_018887358.1 or WP_026281346.1

61. UDP-N-acetylmuramoyl-L-alanyl-D-glutamyl-meso-2,6-diaminopimeloyl-D-alanyl-D-alanine synthetase, EC 6.3.2.10
   D-Alanyl-D-alanine + ATP + UDP-N-acetylmuramoyl-L-alanyl-D-gamma-glutamyl-meso-2,6-diaminopimelate -> ADP + H+ + Phosphate + UDP-N-acetylmuramoyl-L-alanyl-D-glutamyl-meso-2,6-diaminopimeloyl-D-alanyl-D-alanine  (cytosol)
   Genes: WP_026281280.1

62. Phospho-N-acetylmuramoyl-pentapeptide-transferase (meso-2,6-diaminopimelate), EC 2.7.8.13
   Undecaprenyl phosphate + UDP-N-acetylmuramoyl-L-alanyl-D-glutamyl-meso-2,6-diaminopimeloyl-D-alanyl-D-alanine -> Undecaprenyl-diphospho-N-acetylmuramoyl-L-alanyl-D-glutamyl-meso-2,6-diaminopimeloyl-D-alanyl-D-alanine + UMP  (cytosol)
   Genes: WP_018886780.1

63. UDP-N-acetylglucosamine-N-acetylmuramyl-(pentapeptide)pyrophosphoryl-undecaprenol N-acetylglucosamine transferase, EC 2.4.1.227
   UDP-N-acetyl-D-glucosamine + Undecaprenyl-diphospho-N-acetylmuramoyl-L-alanyl-D-glutamyl-meso-2,6-diaminopimeloyl-D-alanyl-D-alanine -> H+ + Undecaprenyl-diphospho-N-acetylmuramoyl-(N-acetylglucosamine)-L-ala-D-glu-meso-2,6-diaminopimeloyl-D-ala-D-ala + UDP  (cytosol)
   Genes: WP_018886454.1 or WP_018886783.1

64. Fatty-acid-CoA thioesterase (dodecanoate), EC 3.1.2.2
   Dodecanoyl-CoA (n-C12:0CoA) + H2O -> CoA + Dodecanoate (n-C12:0) + H+  (cytosol)

65. Fatty-acid-CoA ligase (tetradecanoate transport via vectoral Co-A coupling)
   ATP [cytosol] + CoA [cytosol] + H+ [periplasm] + Tetradecanoate (n-C14:0) [periplasm] -> AMP [cytosol] + H+ [cytosol] + Diphosphate [cytosol] + Tetradecanoyl-CoA (n-C14:0CoA) [cytosol]
   Genes: WP_018883909.1 or WP_081625351.1

66. Fatty-acid-CoA ligase (tetradecenoate transport via vectoral Co-A coupling)
   ATP [cytosol] + CoA [cytosol] + H+ [periplasm] + Tetradecenoate (n-C14:1) [periplasm] -> AMP [cytosol] + H+ [cytosol] + Diphosphate [cytosol] + Tetradecenoyl-CoA (n-C14:1CoA) [cytosol]
   Genes: WP_018883909.1 or WP_081625351.1

67. Fatty-acid-CoA thioesterase (tetradecenoate)
   H2O + Tetradecenoyl-CoA (n-C14:1CoA) -> CoA + H+ + Tetradecenoate (n-C14:1)  (cytosol)

68. Fatty-acid-CoA ligase (hexadecanoate transport via vectoral Co-A coupling)
   ATP [cytosol] + CoA [cytosol] + H+ [periplasm] + Hexadecanoate (n-C16:0) [periplasm] -> AMP [cytosol] + H+ [cytosol] + Palmitoyl-CoA (n-C16:0CoA) [cytosol] + Diphosphate [cytosol]
   Genes: WP_018883909.1 or WP_081625351.1

69. Fatty-acid-CoA thioesterase (hexadecanoate), EC 3.1.2.22
   H2O + Palmitoyl-CoA (n-C16:0CoA) -> CoA + H+ + Hexadecanoate (n-C16:0)  (cytosol)

70. Fatty-acid-CoA ligase (hexadecenoate transport via vectoral Co-A coupling)
   ATP [cytosol] + CoA [cytosol] + H+ [periplasm] + Hexadecenoate (n-C16:1) [periplasm] -> AMP [cytosol] + H+ [cytosol] + Hexadecenoyl-CoA (n-C16:1CoA) [cytosol] + Diphosphate [cytosol]
   Genes: WP_018883909.1 or WP_081625351.1

71. Fatty-acid-CoA thioesterase (hexadecenoate)
   H2O + Hexadecenoyl-CoA (n-C16:1CoA) -> CoA + H+ + Hexadecenoate (n-C16:1)  (cytosol)

72. Fatty-acid-CoA ligase (octadecanoate transport via vectoral Co-A coupling)
   ATP [cytosol] + CoA [cytosol] + H+ [periplasm] + Octadecanoate (n-C18:0) [periplasm] -> AMP [cytosol] + H+ [cytosol] + Diphosphate [cytosol] + Stearoyl-CoA (n-C18:0CoA) [cytosol]
   Genes: WP_018883909.1 or WP_081625351.1

73. Fatty-acid-CoA thioesterase (octadecanoate), EC 3.1.2.2
   H2O + Stearoyl-CoA (n-C18:0CoA) -> CoA + H+ + Octadecanoate (n-C18:0)  (cytosol)

74. Fatty-acid-CoA ligase (octadecenoate transport via vectoral Co-A coupling)
   ATP [cytosol] + CoA [cytosol] + H+ [periplasm] + Octadecenoate (n-C18:1) [periplasm] -> AMP [cytosol] + H+ [cytosol] + Octadecenoyl-CoA (n-C18:1CoA) [cytosol] + Diphosphate [cytosol]
   Genes: WP_018883909.1 or WP_081625351.1

75. Fatty-acid-CoA thioesterase (octadecenoate)
   H2O + Octadecenoyl-CoA (n-C18:1CoA) -> CoA + H+ + Octadecenoate (n-C18:1)  (cytosol)

76. Fatty-acid-CoA ligase (hexanoate transport via vectoral Co-A coupling)
   ATP [cytosol] + CoA [cytosol] + H+ [periplasm] + Hexanoate (n-C6:0) [periplasm] -> AMP [cytosol] + H+ [cytosol] + Hexanoyl-CoA (n-C6:0CoA) [cytosol] + Diphosphate [cytosol]
   Genes: WP_018883909.1 or WP_081625351.1

77. Fatty-acid-CoA thioesterase (hexanoate)
   H2O + Hexanoyl-CoA (n-C6:0CoA) -> CoA + H+ + Hexanoate (n-C6:0)  (cytosol)

78. Glucosamine-1-phosphate N-acetyltransferase, EC 2.3.1.157
   Acetyl-CoA + D-Glucosamine 1-phosphate -> N-Acetyl-D-glucosamine 1-phosphate + CoA + H+  (cytosol)
   Genes: WP_018888048.1

79. UDP-N-acetylglucosamine diphosphorylase, EC 2.7.7.23
   N-Acetyl-D-glucosamine 1-phosphate + H+ + UTP -> Diphosphate + UDP-N-acetyl-D-glucosamine  (cytosol)
   Genes: WP_018888048.1

80. UDP-N-acetylglucosamine 1-carboxyvinyltransferase, EC 2.5.1.7
   Phosphoenolpyruvate + UDP-N-acetyl-D-glucosamine -> Phosphate + UDP-N-acetyl-3-O-(1-carboxyvinyl)-D-glucosamine  (cytosol)
   Genes: WP_018884154.1 or WP_018886784.1 or WP_018888085.1

81. UDP-N-acetylenolpyruvoylglucosamine reductase, EC 1.3.1.98
   H+ + NADPH + UDP-N-acetyl-3-O-(1-carboxyvinyl)-D-glucosamine -> NADP+ + UDP-N-acetylmuramate  (cytosol)
   Genes: WP_018886403.1

82. UDP-N-acetylmuramoyl-L-alanine synthetase, EC 6.3.2.8
   L-Alanine + ATP + UDP-N-acetylmuramate -> ADP + H+ + Phosphate + UDP-N-acetylmuramoyl-L-alanine  (cytosol)
   Genes: WP_018885419.1

83. UDP-N-acetylmuramoyl-L-alanyl-D-glutamate synthetase, EC 6.3.2.9
   ATP + D-Glutamate + UDP-N-acetylmuramoyl-L-alanine -> ADP + H+ + Phosphate + UDP-N-acetylmuramoyl-L-alanyl-D-glutamate  (cytosol)
   Genes: WP_018886781.1

84. UDP-N-acetylmuramoyl-L-alanyl-D-glutamyl-meso-2,6-diaminopimelate synthetase, EC 6.3.2.13
   Meso-2,6-Diaminoheptanedioate + ATP + UDP-N-acetylmuramoyl-L-alanyl-D-glutamate -> ADP + H+ + Phosphate + UDP-N-acetylmuramoyl-L-alanyl-D-gamma-glutamyl-meso-2,6-diaminopimelate  (cytosol)
   Genes: WP_018886778.1

85. Alpha-D-glucose cytidylyltransferase, EC 2.7.7.33
   CTP + D-Glucose 1-phosphate + H+ <-> Diphosphate + CDP-glucose  (cytosol)
   Genes: WP_018887608.1

86. CDP glucose 4 6 dehydratase, EC 4.2.1.45
   CDP-glucose -> H2O + CDP-4-dehydro-6-deoxy-D-glucose  (cytosol)

87. CDP 4 dehydro 6 deoxyglucose reductase
   H+ + NADH + CDP-4-dehydro-6-deoxy-D-glucose -> H2O + NAD+ + CDP-4-dehydro-3-6-dideoxy-D-glucose  (cytosol)

88. CDP abequose synthase
   H+ + NADH + CDP-4-dehydro-3-6-dideoxy-D-glucose -> NAD+ + CDP-abequose  (cytosol)

89. Abequosyl transferase
   CDP-abequose + Undecaprenyl diphosphate galactose-rhamnose-mannose -> CDP + H+ + Undecaprenyl diphosphate galactose-rhamnose-mannose-abequose  (cytosol)

90. O-antigen Acetyl-Transferase
   Acetyl-CoA + Undecaprenyl diphosphate galactose-rhamnose-mannose-abequose -> CoA + Undecaprenyl diphosphate galactose-rhamnose-mannose-abequose-acetyl  (cytosol)

91. Glucose-1-phosphate thymidylyltransferase, EC 2.7.7.24
   DTTP + D-Glucose 1-phosphate + H+ -> DTDPglucose + Diphosphate  (cytosol)
   Genes: WP_018887608.1 or WP_018887670.1

92. DTDPglucose 4,6-dehydratase, EC 4.2.1.46
   DTDPglucose -> DTDP-4-dehydro-6-deoxy-D-glucose + H2O  (cytosol)
   Genes: WP_018886905.1 or WP_018887672.1

93. DTDP-4-dehydrorhamnose 3,5-epimerase, EC 5.1.3.13
   DTDP-4-dehydro-6-deoxy-D-glucose -> DTDP-4-dehydro-6-deoxy-L-mannose  (cytosol)
   Genes: WP_018887671.1

94. DTDP-4-dehydrorhamnose reductase, EC 1.1.1.133
   DTDP-4-dehydro-6-deoxy-L-mannose + H+ + NADPH -> DTDP-L-rhamnose + NADP+  (cytosol)
   Genes: WP_018885534.1 or WP_018887673.1

95. Rhamnosyl transferase
   DTDP-L-rhamnose + Undecaprenyl diphosphate galactose -> DTDP + H+ + Undecaprenyl diphosphate galactose-rhamnose  (cytosol)

96. Mannosyl transferase
   GDP-D-mannose + Undecaprenyl diphosphate galactose-rhamnose -> GDP + H+ + Undecaprenyl diphosphate galactose-rhamnose-mannose  (cytosol)

97. UTP-glucose-1-phosphate uridylyltransferase (irreversible), EC 2.7.7.9
   D-Glucose 1-phosphate + H+ + UTP -> Diphosphate + UDPglucose  (cytosol)
   Genes: WP_018883803.1 or WP_018886706.1 or WP_018887655.1

98. UDPglucose 6-dehydrogenase, EC 1.1.1.22
   H2O + 2 NAD+ + UDPglucose -> 3 H+ + 2 NADH + UDP-D-glucuronate  (cytosol)
   Genes: WP_018886695.1 or WP_018887611.1

99. Glutamine-fructose-6-phosphate transaminase, EC 2.6.1.16
   D-Fructose 6-phosphate + L-Glutamine -> D-Glucosamine 6-phosphate + L-Glutamate  (cytosol)
   Genes: WP_018887937.1

100. Phosphoglucosamine mutase, EC 5.4.2.10
   D-Glucosamine 1-phosphate <-> D-Glucosamine 6-phosphate  (cytosol)
   Genes: WP_018887938.1

101. Glutamate racemase, EC 5.1.1.3
   D-Glutamate <-> L-Glutamate  (cytosol)
   Genes: WP_018883243.1 or WP_018885957.1

102. Mannose-1-phosphate guanylyltransferase (GDP), EC 2.7.7.22
   GDP + H+ + D-Mannose 1-phosphate -> GDP-D-mannose + Phosphate  (cytosol)
   Genes: WP_018886694.1 or WP_018887658.1 or WP_051091133.1

103. Murein D,D-carboxypeptidase (murein5p3p) (periplasm), EC 3.4.16.4
   H2O + Two linked disacharide pentapeptide and tripeptide murein units (uncrosslinked, middle of chain) -> D-Alanine + Two linked disacharide tetrapeptide and tripeptide murein units (uncrosslinked, middle of chain)  (extracellular space)
   Genes: WP_018886297.1

104. Myo-inositol 1-phosphatase, EC 3.1.3.25
   H2O + 1D-myo-Inositol 1-phosphate -> Myo-Inositol + Phosphate  (cytosol)
   Genes: WP_018887355.1

105. Murein polymerizing transglycosylase
   2 Undecaprenyl-diphospho-N-acetylmuramoyl-(N-acetylglucosamine)-L-ala-D-glu-meso-2,6-diaminopimeloyl-D-ala-D-ala -> 2 H+ + Two linked disacharide pentapeptide murein units (uncrosslinked, middle of chain) + 2 Undecaprenyl diphosphate  (extracellular space)
   Genes: WP_018884214.1

106. Murein crosslinking transpeptidase 1A:(A2pm->D-ala) (periplasm)
   Two linked disacharide pentapeptide murein units (uncrosslinked, middle of chain) -> D-Alanine + Two disacharide linked murein units, pentapeptide crosslinked tetrapeptide (A2pm->D-ala) (middle of chain)  (extracellular space)
   Genes: WP_018884214.1

107. Murein D,D-carboxypeptidase (murein5px4p) (periplasm), EC 3.4.16.4
   H2O + Two disacharide linked murein units, pentapeptide crosslinked tetrapeptide (A2pm->D-ala) (middle of chain) -> D-Alanine + Two disacharide linked murein units, tetrapeptide corsslinked tetrapeptide (A2pm->D-ala) (middle of chain)  (extracellular space)
   Genes: WP_018886297.1

108. Murein crosslinking transpeptidase 1B:(A2pm->A2pm) (periplasm)
   Two linked disacharide pentapeptide murein units (uncrosslinked, middle of chain) -> D-Alanyl-D-alanine + Two disacharide linked murein units, pentapeptide corsslinked tripeptide (A2pm->A2pm) (middle of chain)  (extracellular space)
   Genes: WP_018884214.1

109. Murein D,D-carboxypeptidase (murein5p5p) (periplasm), EC 3.4.16.4
   H2O + Two linked disacharide pentapeptide murein units (uncrosslinked, middle of chain) -> D-Alanine + Two linked disacharide pentapeptide and tetrapeptide murein units (uncrosslinked, middle of chain)  (extracellular space)
   Genes: WP_018886297.1

110. Murein D,D-carboxypeptidase (murein5p4p) (periplasm), EC 3.4.16.4
   H2O + Two linked disacharide pentapeptide and tetrapeptide murein units (uncrosslinked, middle of chain) -> D-Alanine + Two linked disacharide tetrapeptide murein units (uncrosslinked, middle of chain)  (extracellular space)
   Genes: WP_018886297.1

111. Murein polymerizing transglycosylase 2 (three linked units)
   Two linked disacharide pentapeptide murein units (uncrosslinked, middle of chain) + Undecaprenyl-diphospho-N-acetylmuramoyl-(N-acetylglucosamine)-L-ala-D-glu-meso-2,6-diaminopimeloyl-D-ala-D-ala -> H+ + Three linked disacharide pentapeptide murein units (uncrosslinked, middle of chain) + Undecaprenyl diphosphate  (extracellular space)
   Genes: WP_018884214.1

112. Murein crosslinking transpeptidase 1A:(A2pm->D-ala) (periplasm)
   Three linked disacharide pentapeptide murein units (uncrosslinked, middle of chain) -> 2 D-Alanine + Three disacharide linked murein units (pentapeptide crosslinked tetrapeptide (A2pm->D-ala) tetrapeptide corsslinked tetrapeptide (A2pm->D-ala)) (middle of chain)  (extracellular space)
   Genes: WP_018884214.1

113. Murein D,D-carboxypeptidase (murein5px4px4p) (periplasm), EC 3.4.16.4
   H2O + Three disacharide linked murein units (pentapeptide crosslinked tetrapeptide (A2pm->D-ala) tetrapeptide corsslinked tetrapeptide (A2pm->D-ala)) (middle of chain) -> D-Alanine + Three disacharide linked murein units (tetrapeptide crosslinked tetrapeptide (A2pm->D-ala) & tetrapeptide corsslinked tetrapeptide (A2pm->D-ala)) (middle of chain)  (extracellular space)
   Genes: WP_018886297.1

114. Undecaprenyl-diphosphatase
   H2O + Undecaprenyl diphosphate -> H+ + Phosphate + Undecaprenyl phosphate  (cytosol)
   Genes: WP_018883888.1 or WP_018887241.1

115. Undecaprenol-phosphate galactosephosphotransferase
   2 H+ + Undecaprenyl phosphate + UDPgalactose -> UMP + Undecaprenyl diphosphate galactose  (cytosol)

Genes: WP_018883661.1, WP_018884931.1, WP_018887922.1, WP_018883539.1, WP_018883543.1, WP_018885795.1, WP_033412280.1, WP_018884940.1, WP_081625258.1, WP_081625351.1, WP_018883540.1, WP_018887358.1, WP_026281346.1, WP_018887756.1, WP_018883909.1, WP_018888048.1, WP_018887608.1, WP_018887670.1, WP_018883803.1, WP_018886706.1, WP_018887655.1, WP_018887937.1, WP_018883243.1, WP_018885957.1, WP_018886694.1, WP_018887658.1, WP_051091133.1, WP_018884214.1, WP_018886297.1, WP_018887355.1, WP_018886780.1, WP_018887938.1, WP_018887671.1, WP_018885534.1, WP_018887673.1, WP_018886905.1, WP_018887672.1, WP_018886778.1, WP_018884154.1, WP_018886784.1, WP_018888085.1, WP_018886454.1, WP_018886783.1, WP_018886781.1, WP_018885419.1, WP_018886403.1, WP_018883888.1, WP_018887241.1, WP_018886695.1, WP_018887611.1, WP_026281280.1

Subsystem: Cell Envelope Biosynthesis